A KEGG organism pathway
Organism: Enhydra lutris kenyoni (northern sea otter) (Eukaryotes > Animals > Mammals > Carnivora)
Projected from a reference pathway through KEGG orthologs, so not all of it need apply to this organism.

[Reaction sequence 1]
(1) D-Galactose <=> alpha-D-Galactose (R10619, EC 5.1.3.3). Catalysed by aldose 1-epimerase: GALM (111158370).
(2) alpha-D-Galactose => alpha-D-Galactose 1-phosphate. ATP + alpha-D-Galactose <=> ADP + alpha-D-Galactose 1-phosphate (R01092, EC 2.7.1.6). Catalysed by galactokinase: 111160263.
(3) alpha-D-Galactose 1-phosphate + UDP-glucose <=> UDP-alpha-D-galactose + D-Glucose 1-phosphate. UDP-glucose + alpha-D-Galactose 1-phosphate <=> D-Glucose 1-phosphate + UDP-alpha-D-galactose (R00955, EC 2.7.7.12). Catalysed by UDPglucose--hexose-1-phosphate uridylyltransferase: 111145813.
(4) UDP-alpha-D-galactose <=> UDP-glucose. UDP-glucose <=> UDP-alpha-D-galactose (R00291, EC 5.1.3.2). Catalysed by UDP-glucose 4-epimerase: 111154728.

[Further reactions]
- D-Galactose <=> Galactitol. D-Galactose + NADH + H+ <=> Galactitol + NAD+ (R01093, EC 1.1.1.21). Catalysed by aldehyde reductase: 111152013.
- D-Tagatose 6-phosphate <=> D-Tagatose 1,6-bisphosphate. D-Tagatose 6-phosphate + ATP <=> D-Tagatose 1,6-bisphosphate + ADP (R03236, EC 2.7.1.11). Catalysed by 6-phosphofructokinase 1: 111155647, 111157953, PFKP (111158592).
- D-Tagatose 6-phosphate <=> D-Tagatose 1,6-bisphosphate. CTP + D-Tagatose 6-phosphate <=> CDP + D-Tagatose 1,6-bisphosphate (R03237, EC 2.7.1.11). Catalysed by 6-phosphofructokinase 1: 111155647, 111157953, PFKP.
- D-Tagatose 6-phosphate <=> D-Tagatose 1,6-bisphosphate. UTP + D-Tagatose 6-phosphate <=> UDP + D-Tagatose 1,6-bisphosphate (R03238, EC 2.7.1.11). Catalysed by 6-phosphofructokinase 1: 111155647, 111157953, PFKP.
- D-Tagatose 6-phosphate <=> D-Tagatose 1,6-bisphosphate. ITP + D-Tagatose 6-phosphate <=> IDP + D-Tagatose 1,6-bisphosphate (R03239, EC 2.7.1.11). Catalysed by 6-phosphofructokinase 1: 111155647, 111157953, PFKP.
- D-Galactose <=> Galactitol. D-Galactose + NADPH + H+ <=> Galactitol + NADP+ (R01095, EC 1.1.1.21). Catalysed by aldehyde reductase: 111152013.
- UDP-alpha-D-galactose => Lactose. UDP-alpha-D-galactose + D-Glucose <=> UDP + Lactose (R00503, EC 2.4.1.22). Catalysed by alpha-lactalbumin: 111157930; beta-1,4-galactosyltransferase 1: 111146253; beta-1,4-galactosyltransferase 2: 111143515.
- Lactose => alpha-D-Glucose + D-Galactose. Lactose + H2O <=> alpha-D-Glucose + D-Galactose (R01678, EC 3.2.1.108, 3.2.1.23). Catalysed by lactase-phlorizin hydrolase: LCT (111143551); beta-galactosidase: 111159077.
- alpha-D-Glucose <=> alpha-D-Glucose 6-phosphate. ATP + alpha-D-Glucose <=> ADP + alpha-D-Glucose 6-phosphate (R01786, EC 2.7.1.1, 2.7.1.2). Catalysed by hexokinase: 111141246, 111144796, 111145071, 111148021; glucokinase: 111157017, 111157022.
- alpha-D-Glucose 6-phosphate <=> alpha-D-Glucose. alpha-D-Glucose 6-phosphate + H2O <=> alpha-D-Glucose + Orthophosphate (R01788, EC 3.1.3.9). Catalysed by glucose-6-phosphatase: 111145783, G6PC1 (111151665), 111158028.
- alpha-D-Galactosyl-(1->3)-1D-myo-inositol <=> D-Galactose + myo-Inositol. alpha-D-Galactosyl-(1->3)-1D-myo-inositol + H2O <=> myo-Inositol + D-Galactose (R01194, EC 3.2.1.22). Catalysed by alpha-galactosidase: 111159184.
- Raffinose => Sucrose. Raffinose + H2O <=> D-Galactose + Sucrose (R01103, EC 3.2.1.22). Catalysed by alpha-galactosidase: 111159184.
- Sucrose => D-Glucose + D-Fructose. Sucrose + H2O <=> D-Fructose + D-Glucose (R00801, EC 3.2.1.10, 3.2.1.20, 3.2.1.48). Catalysed by sucrase-isomaltase: 111149399; maltase-glucoamylase: MGAM (111151996), MGAM2 (111152008); lysosomal alpha-glucosidase: GAA (111160434); neutral alpha-glucosidase C: 111138887.
- Melibiose => D-Galactose + D-Glucose. Melibiose + H2O <=> D-Galactose + D-Glucose (R01101, EC 3.2.1.22). Catalysed by alpha-galactosidase: 111159184.
- Stachyose => D-Galactose + Raffinose. Stachyose + H2O <=> Raffinose + D-Galactose (R03634, EC 3.2.1.22). Catalysed by alpha-galactosidase: 111159184.
- D-Gal alpha 1->6D-Gal alpha 1->6D-Glucose => Melibiose + D-Galactose. D-Gal alpha 1->6D-Gal alpha 1->6D-Glucose + H2O <=> D-Galactose + Melibiose (R05549, EC 3.2.1.22). Catalysed by alpha-galactosidase: 111159184.
- D-Glucose 1-phosphate <=> UDP-glucose. UTP + D-Glucose 1-phosphate <=> Diphosphate + UDP-glucose (R00289, EC 2.7.7.9). Catalysed by UTP--glucose-1-phosphate uridylyltransferase: 111147950.
- D-Glucose 1-phosphate <=> alpha-D-Glucose 6-phosphate (R00959, EC 5.4.2.2). Catalysed by phosphoglucomutase: 111143383; phosphoglucomutase / phosphopentomutase: PGM2 (111148982).
- 3-beta-D-Galactosyl-sn-glycerol <=> Glycerol + D-Galactose. 3-beta-D-Galactosyl-sn-glycerol + H2O <=> D-Galactose + Glycerol (R01104, EC 3.2.1.22). Catalysed by alpha-galactosidase: 111159184.
- Epimelibiose <=> D-Mannose + D-Galactose. Epimelibiose + H2O <=> D-Mannose + D-Galactose (R01329, EC 3.2.1.22). Catalysed by alpha-galactosidase: 111159184.
- Melibiitol <=> D-Sorbitol + D-Galactose. Melibiitol + H2O <=> D-Sorbitol + D-Galactose (R02926, EC 3.2.1.22). Catalysed by alpha-galactosidase: 111159184.

This pathway is Galactose metabolism - Enhydra lutris kenyoni (northern sea otter).
KEGG pathway elk00052
Class: Metabolism > Carbohydrate metabolism

[Modules complete in this genome]
- Galactose degradation, Leloir pathway, galactose => alpha-D-glucose-1P (M00632)
- UDP-Gal biosynthesis, Gal => UDP-Gal (M00554)
